Organism: Oryza brachyantha
Source: MapMan bin assignment (PLAZA 5.0)

Genes assigned to this bin (5):
OB01G23810 LOC102716473 OB06G14670 LOC102711708 OB02G42950

MapMan bin: Solute transport > primary active transport > VHP PPase family > proton-translocating pyrophosphatase (VHP1)
Identifier: 24.1.4.1
Parent bin: Solute transport > primary active transport > VHP PPase family
